# Protein homeostasis > autophagy > phagophore expansion > ATG8/12-activating E1 protein (ATG7)

Organism: Calamus simplicifolius
Source: MapMan bin assignment (PLAZA 5.0)

Genes assigned to this bin (2):
- CALSI_Maker00021897
- CALSI_Maker00040186

Identifier: 19.3.3.2
Parent bin: Protein homeostasis > autophagy > phagophore expansion
